L-valine degradation in Strongylocentrotus purpuratus

Class: Amino-acid degradation. Proteins placed by automatic annotation (unreviewed entries).

Member: 3-hydroxyisobutyrate dehydrogenase (EC 1.1.1.31). Genes: LOC587548 (A0A7M7PY05)
  3-hydroxy-2-methylpropanoate + NAD(+) = 2-methyl-3-oxopropanoate + NADH + H(+) [RHEA:17681]
Member: 3-hydroxyisobutyryl-CoA hydrolase (EC 3.1.2.4). Genes: LOC586315 (A0A7M7PY34)
  3-hydroxy-2-methylpropanoyl-CoA + H2O = 3-hydroxy-2-methylpropanoate + CoA + H(+) [RHEA:20888]
